A KEGG organism pathway
Organism: Pantoea alfalfae (Prokaryotes > Bacteria > Enterobacteria > Pantoea)
Projected from a reference pathway through KEGG orthologs, so not all of it need apply to this organism.

## Interactions and regulation (reference wiring, genes placed by orthology)
qseC activates kdpE and glrR by phosphorylation.
K6R05_05020 [glrK] activates glrR by phosphorylation.
luxS is linked to R-THMF (relation type not given).
K6R05_08905 [rpfF] is linked to pdeR via cis-2-Dodecenoic acid.
pdeR acts indirectly on K6R05_06190 [bapA]/K6R05_16155 [bapA].
crp induces expression of zur.

## Genes
ribA (K6R05_08860): GTP cyclohydrolase II [K01497; EC 3.5.4.25]
K6R05_04655: 3-deoxy-7-phosphoheptulonate synthase [K01626; EC 2.5.1.54]
K6R05_10565: 3-deoxy-7-phosphoheptulonate synthase [K01626; EC 2.5.1.54]
aroG (K6R05_13320): 3-deoxy-7-phosphoheptulonate synthase AroG [K01626; EC 2.5.1.54]
K6R05_08795: anthranilate synthase component 1 [K01657; EC 4.1.3.27]
K6R05_08790: glutamine amidotransferase [K01658; EC 4.1.3.27]
fadD (K6R05_08445): long-chain-fatty-acid--CoA ligase FadD [K01897; EC 6.2.1.3]
livG (K6R05_01555): high-affinity branched-chain amino acid ABC transporter ATP-binding protein LivG [K01995]
livF (K6R05_01560): high-affinity branched-chain amino acid ABC transporter ATP-binding protein LivF [K01996]
livH (K6R05_01545): high-affinity branched-chain amino acid ABC transporter permease LivH [K01997]
K6R05_01550: high-affinity branched-chain amino acid ABC transporter permease LivM [K01998]
K6R05_01540: branched-chain amino acid ABC transporter substrate-binding protein [K01999]
K6R05_04830: ABC transporter ATP-binding protein [K02031]
K6R05_06945: ABC transporter ATP-binding protein [K02031]
K6R05_07205: ABC transporter ATP-binding protein [K02031]
K6R05_09765: ABC transporter ATP-binding protein [K02031]
K6R05_20665: ABC transporter ATP-binding protein [K02031]
K6R05_04825: ABC transporter ATP-binding protein [K02032]
K6R05_06940: ATP-binding cassette domain-containing protein [K02032]
K6R05_09770: ABC transporter ATP-binding protein [K02032]
K6R05_04840: ABC transporter permease [K02033]
K6R05_06955: ABC transporter permease [K02033]
K6R05_07195: ABC transporter permease [K02033]
K6R05_09755: ABC transporter permease [K02033]
K6R05_20675: ABC transporter permease [K02033]
K6R05_04835: ABC transporter permease [K02034]
K6R05_06950: ABC transporter permease [K02034]
K6R05_07200: ABC transporter permease [K02034]
K6R05_09760: ABC transporter permease [K02034]
K6R05_20670: ABC transporter permease [K02034]
K6R05_04845: ABC transporter substrate-binding protein [K02035]
K6R05_06960: ABC transporter substrate-binding protein [K02035]
K6R05_07190: ABC transporter substrate-binding protein [K02035]
K6R05_09750: ABC transporter substrate-binding protein [K02035]
K6R05_16320: ABC transporter substrate-binding protein [K02035]
K6R05_20680: TIGR04028 family ABC transporter substrate-binding protein [K02035]
K6R05_05320: ABC transporter ATP-binding protein [K02052]
K6R05_17440: ABC transporter ATP-binding protein [K02052]
K6R05_05310: ABC transporter permease [K02053]
K6R05_05315: ABC transporter permease [K02053]
K6R05_17435: ABC transporter permease [K02053]
K6R05_17430: ABC transporter permease subunit [K02054]
K6R05_05305: ABC transporter substrate-binding protein [K02055]
K6R05_17420: extracellular solute-binding protein [K02055]
flhC (K6R05_07940): flagellar transcriptional regulator FlhC [K02402]
flhD (K6R05_07935): flagellar transcriptional regulator FlhD [K02403]
secA (K6R05_15530): preprotein translocase subunit SecA [K03070; EC 7.4.2.8]
secB (K6R05_00710): preprotein translocase subunit SecB [K03071]
secE (K6R05_17640): preprotein translocase subunit SecE [K03073]
secG (K6R05_16580): preprotein translocase subunit SecG [K03075]
secY (K6R05_02245): preprotein translocase subunit SecY [K03076]
ffh (K6R05_04390): signal recognition particle protein [K03106; EC 3.6.5.4]
ftsY (K6R05_01515): fused signal recognition particle receptor [K03110]
yajC (K6R05_14455): preprotein translocase subunit YajC [K03210]
yidC (K6R05_18425): YidC/Oxa1 family membrane protein insertase [K03217]
hfq (K6R05_02615): host factor-I protein [K03666]
luxS (K6R05_04375): S-ribosylhomocysteine lyase [K07173; EC 4.4.1.21]
qseC (K6R05_00325): two-component system sensor histidine kinase QseC [K07645; EC 2.7.13.3]
kdpE (K6R05_13540): two-component system, OmpR family, KDP operon response regulator KdpE [K07667]
K6R05_05020: HAMP domain-containing histidine kinase [K07711; EC 2.7.13.3]
glrR (K6R05_05030): two-component system, NtrC family, response regulator GlrR [K07715]
rcsA (K6R05_07565): LuxR family transcriptional regulator, capsular biosynthesis positive transcription factor [K07781]
sdiA (K6R05_11960): LuxR family transcriptional regulator, quorum-sensing system regulator SdiA [K07782]
zur (K6R05_17370): Fur family transcriptional regulator, zinc uptake regulator [K09823]
oppF (K6R05_08695): murein tripeptide/oligopeptide ABC transporter ATP binding protein OppF [K10823]
crp (K6R05_01990): CRP/FNR family transcriptional regulator, cyclic AMP receptor protein [K10914]
ribD (K6R05_14425): bifunctional diaminohydroxyphosphoribosylaminopyrimidine deaminase/5-amino-6-(5-phosphoribosylamino)uracil reductase RibD [K11752; EC 3.5.4.26, 1.1.1.193]
K6R05_11955: autoinducer synthase [K13061; EC 2.3.1.184]
K6R05_08905: crotonase/enoyl-CoA hydratase family protein [K13816]
pdeR (K6R05_08910): cyclic di-GMP phosphodiesterase [K14051; EC 3.1.4.52]
K6R05_08670: oligopeptide ABC transporter substrate-binding protein OppA [K15580]
oppA (K6R05_08675): oligopeptide ABC transporter substrate-binding protein OppA [K15580]
K6R05_09095: peptide ABC transporter substrate-binding protein [K15580]
oppB (K6R05_08680): oligopeptide ABC transporter permease OppB [K15581]
oppC (K6R05_08685): oligopeptide ABC transporter permease OppC [K15582]
K6R05_08690: ABC transporter ATP-binding protein [K15583]
K6R05_11855: efflux transporter outer membrane subunit [K18139]
K6R05_16415: efflux transporter outer membrane subunit [K18139]
K6R05_06190: Ig-like domain-containing protein [K20276]
K6R05_16155: VCBS domain-containing protein [K20276]
K6R05_19455: acyl homoserine lactone synthase [K22956; EC 2.3.1.184]

This pathway is Quorum sensing - Pantoea alfalfae.
KEGG pathway palf02024
Class: Cellular Processes > Cellular community - prokaryotes
